Methylglyoxal Metabolism in Porphyrobacter donghaensis CCH1 A1
Subsystem of EMBL GEMs Porphyrobacter donghaensis CCH1 A1, a genome-scale metabolic model of Porphyrobacter donghaensis CCH1 A1. It holds 6 reactions and 5 genes.
The model file names no subsystems; reactions are grouped by the subsystem or pathway that their identifiers have in BiGG, VMH, KEGG or MetaCyc, so a group may be only a fragment of its pathway.

- H+ + D-Lactaldehyde + NADH <-> (R)-Propane-1,2-diol + NAD+ in the cytosol. Lacaldehyde reductase (R-propane-1,2-diol forming) (EC 1.1.1.77), no gene assigned.
- Dihydroxyacetone phosphate -> Methylglyoxal + Phosphate in the cytosol. Methylglyoxal synthase (EC 4.2.3.3), spontaneous (no gene).
- H+ + Methylglyoxal + NADPH -> Acetol + NADP+ in the cytosol. Aldose reductase (methylglyoxal) (EC 1.1.1.-), encoded by WP_073974982.1.
- H+ + Methylglyoxal + NADPH -> L-Lactaldehyde + NADP+ in the cytosol. L-Lactaldehyde:NADP+ 1-oxidoreductase (EC 1.2.1.49), encoded by WP_073974352.1.
- Reduced glutathione + Methylglyoxal -> (R)-S-Lactoylglutathione in the cytosol. Lactoylglutathione lyase (EC 4.4.1.5), encoded by WP_081095225.1.
- H2O + (R)-S-Lactoylglutathione -> Reduced glutathione + H+ + D-Lactate in the cytosol. Hydroxyacylglutathione hydrolase (EC 3.1.2.6), encoded by WP_073974266.1 or WP_073975767.1.